AGORA2 Cryptobacterium curtum DSM 15641: Phenylalanine metabolism
Organism: Cryptobacterium curtum DSM 15641
11 reactions and 12 genes.

reaction | equation | compartment | EC | gene rule | PMID
3-deoxy-D-arabino-heptulosonate 7-phosphate synthetase | D-Erythrose 4-phosphate + H2O + Phosphoenolpyruvate → 2-Dehydro-3-deoxy-D-arabino-heptonate 7-phosphate + phosphate | cytosol | 4.1.2.15 | g.1643.peg.1164 and unknown genes | -
3-dehydroquinate synthase | 2-Dehydro-3-deoxy-D-arabino-heptonate 7-phosphate → 3-Dehydroquinate + phosphate | cytosol | 4.2.3.4 | g.1643.peg.136 | -
3-dehydroquinate dehydratase, irreversible | 3-Dehydroquinate → 3-Dehydroshikimate + H2O | cytosol | 4.2.1.10 | g.1643.peg.240 | -
shikimate dehydrogenase | 3-Dehydroshikimate + H+ + NADPH ⇌ NADP+ + Shikimate | cytosol | 1.1.1.25 | g.1643.peg.33 or g.1643.peg.194 | -
shikimate kinase | ATP + Shikimate → ADP + H+ + Shikimate 5-phosphate | cytosol | 2.7.1.71 | 469378.5.1214_1.peg or 469378.5.142_1.peg | -
3-phosphoshikimate 1-carboxyvinyltransferase | Phosphoenolpyruvate + Shikimate 5-phosphate ⇌ 5-O-(1-Carboxyvinyl)-3-phosphoshikimate + phosphate | cytosol | 2.5.1.19 | 469378.5.653_6.peg | -
chorismate synthase | 5-O-(1-Carboxyvinyl)-3-phosphoshikimate → chorismate + phosphate | cytosol | 4.2.3.5 | 469378.5.497.peg | -
chorismate mutase | chorismate → Prephenate | cytosol | 5.4.99.5 | 469378.5.967_10.peg | -
L-arogenate:2-oxoglutarate aminotransferase | L-Arogenate + Oxaloacetate ⇌ L-aspartate + Prephenate | cytosol | 2.6.1.57 | 469378.5.204_21_16.peg or 469378.5.204_21_16.peg | -
prephenate dehydratase | H+ + Prephenate → CO2 + H2O + keto-phenylpyruvate | cytosol | 4.2.1.51 | 469378.5.817_13.peg | -
Phenylalanine Transaminase | 2-Oxoglutarate + L-phenylalanine ⇌ L-glutamate + keto-phenylpyruvate | cytosol | 2.6.1.1, 2.6.1.42, 2.6.1.5, 2.6.1.57, 2.6.1.58, 2.6.1.9 | 469378.5.204_21_16.peg or 469378.5.204_21_16.peg | -

Genes: 469378.5.967_10.peg, 469378.5.497.peg, g.1643.peg.1164, g.1643.peg.136, g.1643.peg.240, 469378.5.204_21_16.peg, 469378.5.817_13.peg, 469378.5.653_6.peg, g.1643.peg.33, g.1643.peg.194, 469378.5.1214_1.peg, 469378.5.142_1.peg